Fatty acid biosynthesis in Rummeliibacillus stabekisii

Class: Lipid metabolism. Proteins placed by automatic annotation (unreviewed entries).

Member: beta-ketoacyl-[acyl-carrier-protein] synthase III (EC 2.3.1.180); branched-chain beta-ketoacyl-[acyl-carrier-protein] synthase (EC 2.3.1.300). Genes: fabH (ATY39_01475, A0A143H917)
  malonyl-[ACP] + acetyl-CoA + H(+) = 3-oxobutanoyl-[ACP] + CO2 + CoA [RHEA:12080]
  2-methylpropanoyl-CoA + malonyl-[ACP] + H(+) = 4-methyl-3-oxopentanoyl-[ACP] + CO2 + CoA [RHEA:42268]
  3-methylbutanoyl-CoA + malonyl-[ACP] + H(+) = 5-methyl-3-oxohexanoyl-[ACP] + CO2 + CoA [RHEA:42272]
  (2S)-2-methylbutanoyl-CoA + malonyl-[ACP] + H(+) = (4S)-4-methyl-3-oxohexanoyl-[ACP] + CO2 + CoA [RHEA:42276]
Member: 3-oxoacyl-[acyl-carrier-protein] reductase (EC 1.1.1.100). Genes: ATY39_02465 (A0A143HAN1)
  a (3R)-hydroxyacyl-[ACP] + NADP(+) = a 3-oxoacyl-[ACP] + NADPH + H(+) [RHEA:17397]
Member: beta-ketoacyl-[acyl-carrier-protein] synthase I (EC 2.3.1.41); beta-ketoacyl-[acyl-carrier-protein] synthase II (EC 2.3.1.179). Genes: ATY39_01480 (A0A143H8X5), ATY39_16370 (A0A143HGK4)
  a fatty acyl-[ACP] + malonyl-[ACP] + H(+) = a 3-oxoacyl-[ACP] + holo-[ACP] + CO2 [RHEA:22836]
  (9Z)-hexadecenoyl-[ACP] + malonyl-[ACP] + H(+) = 3-oxo-(11Z)-octadecenoyl-[ACP] + holo-[ACP] + CO2 [RHEA:55040]
Other members. Genes: acpP (ATY39_02470, A0A143H9K0), ATY39_04905 (A0A143HAU6)
